Cell wall organisation > cell wall proteins
Solanum tuberosum, MapMan bin assignment (Mercator4 v7, UniTato)

Identifier: 21.4
Parent bin: Cell wall organisation
Child terms with annotated genes: Cell wall organisation > cell wall proteins > hydroxyproline-rich glycoprotein activities (78); Cell wall organisation > cell wall proteins > expansin activities (32)

Cell wall organisation > cell wall proteins > hydroxyproline-rich glycoprotein activities (78):
Soltu.DM.12G024820, Soltu.DM.06G015080, Soltu.DM.09G024650, Soltu.DM.09G024910, Soltu.DM.05G006760, Soltu.DM.12G006820, Soltu.DM.03G026760, Soltu.DM.01G032190, Soltu.DM.11G003260, Soltu.DM.08G001700, Soltu.DM.04G035050, Soltu.DM.06G030590, Soltu.DM.12G023720, Soltu.DM.03G000250, Soltu.DM.03G023010, Soltu.DM.09G020000, Soltu.DM.08G028650, Soltu.DM.06G031480, Soltu.DM.06G034620, Soltu.DM.09G024660, Soltu.DM.07G018460, Soltu.DM.12G021180, Soltu.DM.07G015230, Soltu.DM.06G025060, Soltu.DM.11G022620,
Soltu.DM.10G025630, Soltu.DM.05G004630, Soltu.DM.05G004690, Soltu.DM.12G006840, Soltu.DM.06G026280, Soltu.DM.03G027450, Soltu.DM.11G018920, Soltu.DM.12G006800, Soltu.DM.01G001550, Soltu.DM.09G020010, Soltu.DM.08G009930, Soltu.DM.12G018260, Soltu.DM.08G002320, Soltu.DM.09G006020, Soltu.DM.05G023270, Soltu.DM.09G022860, Soltu.DM.04G030280, Soltu.DM.06G029040, Soltu.DM.06G029530, Soltu.DM.01G002510, Soltu.DM.10G024090, Soltu.DM.08G002330, Soltu.DM.04G002430, Soltu.DM.11G009410, Soltu.DM.01G028630,
Soltu.DM.11G025020, Soltu.DM.07G027280, Soltu.DM.02G013440, Soltu.DM.06G006090, Soltu.DM.09G019990, Soltu.DM.06G015050, Soltu.DM.12G024830, Soltu.DM.08G020170, Soltu.DM.12G006830, Soltu.DM.09G023720, Soltu.DM.12G023590, Soltu.DM.11G023080, Soltu.DM.06G035010, Soltu.DM.07G020010, Soltu.DM.06G015070, Soltu.DM.06G034630, Soltu.DM.10G001100, Soltu.DM.12G006810, Soltu.DM.12G005560, Soltu.DM.12G005440, Soltu.DM.07G020320, Soltu.DM.08G010910, Soltu.DM.03G009610, Soltu.DM.02G028040, Soltu.DM.01G048590,
Soltu.DM.09G006000, Soltu.DM.07G016150, Soltu.DM.10G015150

Cell wall organisation > cell wall proteins > expansin activities (32):
Soltu.DM.02G020710 Soltu.DM.06G011420 Soltu.DM.05G022290 Soltu.DM.10G004270 Soltu.DM.08G023840 Soltu.DM.08G000120 Soltu.DM.06G009010 Soltu.DM.08G001190 Soltu.DM.01G009940 Soltu.DM.06G004100 Soltu.DM.12G005110 Soltu.DM.04G036990 Soltu.DM.08G026720 Soltu.DM.07G019710 Soltu.DM.08G023210 Soltu.DM.07G024390 Soltu.DM.05G005190 Soltu.DM.03G029390 Soltu.DM.03G029450 Soltu.DM.08G023860 Soltu.DM.06G018280 Soltu.DM.08G023850 Soltu.DM.03G029420 Soltu.DM.06G031540 Soltu.DM.02G031610
Soltu.DM.03G002950 Soltu.DM.09G010720 Soltu.DM.03G030010 Soltu.DM.01G051590 Soltu.DM.10G023300 Soltu.DM.09G002110 Soltu.DM.10G020500
